Drug metabolism - other enzymes - Desulfosceptrum tomskiensis Tu-874
KEGG pathway dtf00983
Organism: Desulfosceptrum tomskiensis Tu-874
Genes are placed on KEGG's reference pathway by orthology. The organism may not use every step.
Only part of this genome's gene assignments is listed here.
Class: Metabolism > Xenobiotics biodegradation and metabolism

## Reactions
6-Methylmercaptopurine => 6-Methylthiopurine 5'-monophosphate ribonucleotide. 6-Methylmercaptopurine + 5-Phospho-alpha-D-ribose 1-diphosphate <=> 6-Methylthiopurine 5'-monophosphate ribonucleotide + Diphosphate (R08238, EC 2.4.2.8). Catalysed by hypoxanthine phosphoribosyltransferase: hpt (ACPV0M_01730).
Mercaptopurine (INN) => 6-Thioinosine-5'-monophosphate. 6-Mercaptopurine + 5-Phospho-alpha-D-ribose 1-diphosphate <=> 6-Thioinosine-5'-monophosphate + Diphosphate (R08237, EC 2.4.2.8). Catalysed by hypoxanthine phosphoribosyltransferase: hpt.
6-Thioxanthine 5'-monophosphate => 6-Thioguanosine monophosphate. 6-Thioxanthine 5'-monophosphate + ATP + L-Glutamine + H2O <=> 6-Thioguanosine monophosphate + AMP + Diphosphate + L-Glutamate (R08244, EC 6.3.5.2). Catalysed by GMP synthase (glutamine-hydrolysing): guaA (ACPV0M_01735).
Tioguanine (INN) => 6-Thioguanosine monophosphate. Thioguanine + 5-Phospho-alpha-D-ribose 1-diphosphate <=> 6-Thioguanosine monophosphate + Diphosphate (R08245, EC 2.4.2.8). Catalysed by hypoxanthine phosphoribosyltransferase: hpt.
